Signaling by ERBB4

Organism: Xenopus tropicalis
Source: Reactome R-XTR-1236394

Inferred computationally, by protein orthology, from the curated human pathway; names of forms and residue numbers follow that pathway's proteins.

Parent pathway: Signaling by Receptor Tyrosine Kinases
Child pathways:
- Nuclear signaling by ERBB4
- Downregulation of ERBB4 signaling
- PI3K events in ERBB4 signaling
- SHC1 events in ERBB4 signaling

Evidence (PubMed): 16061658, 10508857, 24374327, 27189883, 10867024, 15534001, 15985438, 16729043, 9168115, 17545517, 24050403, 1706616, 8665853, 22308027, 16978839, 17463226, 16912174, 7565730, 27641496, 14973552, 20858735, 16778220, 22186019, 18653779, 15023535, 16914727, 24829397, 7929212, 12807903, 10722704, 17018285, 12869563, 26318331, 18721752, 26535009, 12114214, 9135143, 19193720, 9275162, 8617750, 11679632, 24218551, 10744726, 25501036, 9556621, 19047365, 25451196

Steps in order:

Step 1. ERBB4 binds NRGs or EGF-like ligands
Equation: HER4 [plasma membrane] + 3 EGF-like growth factors [extracellular region] => NRGs/EGFLs:ERBB4 [plasma membrane]
Where:
  HER4 = any of HER4 CYT-1 isoforms, ERBB4 JM-A CYT-2 isoform (erbb4)
  HER4 CYT-1 isoforms = any of ERBB4 JM-A CYT-1 isoform (erbb4), ERBB4 JM-B CYT-1 isoform (erbb4)
  EGF-like growth factors = any of BTC(32-111), HBEGF(63-148)
  NRGs/EGFLs:ERBB4 = any of NRGs/EGF-like ligands:ERBB4jmAcyt2, NRGs/EGF-like ligands:ERBB4jmAcyt1, NRGs/EGF-like ligands:ERBB4jmBcyt1
  NRGs/EGF-like ligands:ERBB4jmAcyt2 = complex of ERBB4 JM-A CYT-2 isoform (erbb4), EGF-like growth factors
  NRGs/EGF-like ligands:ERBB4jmAcyt1 = complex of ERBB4 JM-A CYT-1 isoform (erbb4), EGF-like growth factors
  NRGs/EGF-like ligands:ERBB4jmBcyt1 = complex of ERBB4 JM-B CYT-1 isoform (erbb4), EGF-like growth factors
Evidence (PubMed): 9275162, 7929212, 7565730, 9556621, 9168115, 17545517, 9135143
Leads to: step 4, step 2

Step 2. Homodimerization of ERBB4
Equation: 2 NRGs/EGFLs:ERBB4 => ERBB4 homodimers
Takes place in: plasma membrane
Where:
  ERBB4 homodimers = any of ERBB4cyt1 homodimers, ERBB4jmAcyt2 homodimer
  ERBB4cyt1 homodimers = any of ERBB4jmAcyt1 homodimer, ERBB4jmBcyt1 homodimer
  ERBB4jmAcyt1 homodimer = complex of 2 NRGs/EGF-like ligands:ERBB4jmAcyt1
  ERBB4jmBcyt1 homodimer = complex of 2 NRGs/EGF-like ligands:ERBB4jmBcyt1
  ERBB4jmAcyt2 homodimer = complex of 2 NRGs/EGF-like ligands:ERBB4jmAcyt2
Evidence (PubMed): 10867024
Leads to: step 3

Step 3. Trans-autophosphorylation of ERBB4 homodimers
Equation: 16 ATP [cytosol] + ERBB4 homodimers [plasma membrane] => 16 ADP [cytosol] + p-ERBB4 homodimers [plasma membrane]
Catalysed by: ERBB4 homodimers [plasma membrane], protein tyrosine kinase activity (EC 2.7.10.2)
Where:
  p-ERBB4 homodimers = any of p-ERBB4jmAcyt2 homodimer, p-ERBB4cyt1 homodimers
  p-ERBB4jmAcyt2 homodimer = complex of 2 NRGs/EGF-like ligands:p-ERBB4cyt2
  NRGs/EGF-like ligands:p-ERBB4cyt2 = complex of p-Y1172,Y1226-ERBB4 JM-A CYT-2 isoform (erbb4), EGF-like growth factors
  p-Y1172,Y1226-ERBB4 JM-A CYT-2 isoform (erbb4): with O4'-phospho-L-tyrosine at 1172, O4'-phospho-L-tyrosine at 1226
  p-ERBB4cyt1 homodimers = any of p-ERBB4jmAcyt1, p-ERBB4jmBcyt1
  p-ERBB4jmAcyt1 = complex of 2 NRGs/EGF-like ligands:P-ERBB4jmAcyt1
  NRGs/EGF-like ligands:P-ERBB4jmAcyt1 = complex of p-Y1056,Y1188,Y1242-ERBB4 JM-A CYT-1 isoform (erbb4), EGF-like growth factors
  p-Y1056,Y1188,Y1242-ERBB4 JM-A CYT-1 isoform (erbb4): with O4'-phospho-L-tyrosine at 1056, O4'-phospho-L-tyrosine at 1188, O4'-phospho-L-tyrosine at 1242
  p-ERBB4jmBcyt1 = complex of 2 NRGs/EGF-like ligands:P-ERBB4jmBcyt1
  NRGs/EGF-like ligands:P-ERBB4jmBcyt1 = complex of p-Y1046,Y1178,Y1232-ERBB4 JM-B CYT-1 isoform (erbb4), EGF-like growth factors
  p-Y1046,Y1178,Y1232-ERBB4 JM-B CYT-1 isoform (erbb4): with O4'-phospho-L-tyrosine at 1046, O4'-phospho-L-tyrosine at 1178, O4'-phospho-L-tyrosine at 1232
Evidence (PubMed): 8617750, 21441918, 25330739, 18721752
Leads on, in another pathway, to: Binding of p85 subunit of PI3K (PIK3R1) to p-ERBB4cyt1 homodimers (in PI3K events in ERBB4 signaling)

Step 4. ERBB4 forms heterodimers with EGFR
Equation: EGF:EGFR + NRGs/EGFLs:ERBB4 => ERBB4:EGFR heterodimer
Takes place in: plasma membrane
Where:
  EGF:EGFR = complex of EGF, EGFR
  ERBB4:EGFR heterodimer = complex of EGF:EGFR, NRGs/EGFLs:ERBB4
Evidence (PubMed): 8617750, 7565730, 25140053
Follows, from another pathway: EGFR binds EGF ligand (in Signaling by EGFR)

Genes (sub-pathways included) (23): aph1a, btc, egf, egfr, erbb4, esr1, grb2, hbegf, itch, ncstn, pik3ca, pik3r1, psen1, psen2, psenen, rps27a, sos1, src, stat5b, uba52, ubc, wwp1, yap1